L-tryptophan degradation via kynurenine pathway in Erythrobacter aureus

Class: Amino-acid degradation. Proteins placed by automatic annotation (unreviewed entries).

Sub-pathway: L-kynurenine from L-tryptophan
Step 1 of 2: tryptophan 2,3-dioxygenase (EC 1.13.11.11). Genes: kynA (DVR09_03610, A0A345YC79)
  L-tryptophan + O2 = N-formyl-L-kynurenine [RHEA:24536]
Step 2 of 2: arylformamidase (EC 3.5.1.9). Genes: kynB (DVR09_03615, A0A345YC80)
  N-formyl-L-kynurenine + H2O = L-kynurenine + formate + H(+) [RHEA:13009]
